Organism: Homo sapiens

Predicted complexes listed under this subunit:
[this subunit], DUSP12 [hu.MAP3]
STIMATE, [this subunit] [hu.MAP3]
STIMATE, [this subunit], DUSP12 [hu.MAP3]

Subunit: GPR151